Lipoprotein biosynthesis (N-acyl transfer) in Leeuwenhoekiella polynyae

Class: Protein modification. Proteins placed by automatic annotation (unreviewed entries).

Member: apolipoprotein N-acyltransferase (EC 2.3.1.269). Genes: lnt (DSM02_1128, A0A4Q0PF16)
  N-terminal S-1,2-diacyl-sn-glyceryl-L-cysteinyl-[lipoprotein] + a glycerophospholipid = N-acyl-S-1,2-diacyl-sn-glyceryl-L-cysteinyl-[lipoprotein] + a 2-acyl-sn-glycero-3-phospholipid + H(+) [RHEA:48228]
